# Bostr.7867s1530 targets

Organism: Boechera stricta
Source: PlantRegMap
Method: promoter motif matches that lie in conserved elements or pass the FunTFBS conservation filter

Targets with a functional binding site (FunTFBS) (8):
Bostr.25542s0058 Bostr.13129s0343 Bostr.0568s0112 Bostr.26959s0095 Bostr.7128s0655 Bostr.9345s0009 Bostr.7867s0933 Bostr.0597s0030

Targets with a motif in a conserved element (34):
Bostr.0556s0555, Bostr.0568s0334, Bostr.10058s0027, Bostr.10058s0039, Bostr.10689s0005, Bostr.10689s0102, Bostr.12302s0105, Bostr.13129s0033, Bostr.13129s0080, Bostr.13671s0254, Bostr.13671s0468, Bostr.15697s0055, Bostr.15697s0090, Bostr.20129s0434, Bostr.20903s0194, Bostr.2128s0082, Bostr.23794s0585, Bostr.25219s0480, Bostr.2570s0090, Bostr.2570s0205, Bostr.26527s0131, Bostr.26527s0235, Bostr.26833s0030, Bostr.28625s0299, Bostr.3640s0160,
Bostr.5022s0063, Bostr.5325s0110, Bostr.6251s0140, Bostr.6758s0056, Bostr.7305s0011, Bostr.7365s0059, Bostr.7867s0279, Bostr.7867s0613, Bostr.7867s1429
